MapMan bin: Protein homeostasis > protein quality control > mitochondrial Hsp70 chaperone system > co-chaperone (Hsp40)
Species: Ananas comosus
Database: MapMan bin assignment (PLAZA 5.0)
Identifier: 19.1.3.2
Parent bin: Protein homeostasis > protein quality control > mitochondrial Hsp70 chaperone system

Genes assigned to this bin (3):
- LOC109723539 (chaperone protein dnaJ GFA2, mitochondrial-like)
- Aco002752
- LOC109727579 (chaperone protein dnaJ GFA2, mitochondrial-like)
